Organism: Cenchrus purpureus
Source: MapMan bin assignment (PLAZA 5.0)

Genes assigned to this bin (5):
GWHGAORA010066 GWHGAORA019890 GWHGAORA019932 GWHGAORA046691 GWHGAORA050678

MapMan bin: Protein translocation > peroxisome > importomer translocation system > cargo-receptor docking complex > component Pex13
Identifier: 23.4.1.2.1
Parent bin: Protein translocation > peroxisome > importomer translocation system > cargo-receptor docking complex
